Organism: Mycoplasma todarodis. Proteins placed by automatic annotation (unreviewed entries).

Other members. Genes: efp (C4B25_04265, A0A4R0XIM6)

Pathway: polypeptide chain elongation (protein biosynthesis) in Mycoplasma todarodis.
